GMP biosynthesis in Trichlorobacter lovleyi SZ

Class: Purine metabolism. Proteins placed by automatic annotation (unreviewed entries).

Sub-pathway: GMP from XMP (L-Gln route)
Step 1 of 1: GMP synthase (glutamine-hydrolyzing) (EC 6.3.5.2). Genes: guaA (Glov_1901, B3E1W7)
  XMP + L-glutamine + ATP + H2O = GMP + L-glutamate + AMP + diphosphate + 2 H(+) [RHEA:11680]
